# beta-Alanine metabolism - Brucella melitensis bv. 1 16M
KEGG pathway bmel00410
Organism: Brucella melitensis bv. 1 16M (Prokaryotes > Bacteria > Alphaproteobacteria > Brucella)
Projected from a reference pathway through KEGG orthologs, so not all of it need apply to this organism.
Class: Metabolism > Metabolism of other amino acids

Pyrimidine degradation, uracil => beta-alanine, thymine => 3-aminoisobutanoate (module M00046, complete in this genome):
1. Uracil <=> 5,6-Dihydrouracil. 5,6-Dihydrouracil + NAD+ <=> Uracil + NADH + H+ (R00977, EC 1.3.1.1). Catalysed by dihydropyrimidine dehydrogenase (NAD+) subunit PreT: DK63_1853; dihydropyrimidine dehydrogenase (NAD+) subunit PreA: DK63_1852.
2. 5,6-Dihydrouracil <=> 3-Ureidopropionate. 5,6-Dihydrouracil + H2O <=> 3-Ureidopropionate (R02269, EC 3.5.2.2). Catalysed by dihydropyrimidinase: hydA (DK63_1847).
3. 3-Ureidopropionate <=> beta-Alanine. 3-Ureidopropionate + H2O <=> beta-Alanine + CO2 + Ammonia (R00905, EC 3.5.1.6). Catalysed by beta-ureidopropionase / N-carbamoyl-L-amino-acid hydrolase: DK63_1848.
4. New starting compound: Thymine => (R)-5,6-Dihydrothymine. (R)-5,6-Dihydrothymine + NAD+ <=> Thymine + NADH + H+ (R11026, EC 1.3.1.1). Catalysed by dihydropyrimidine dehydrogenase (NAD+) subunit PreT: DK63_1853; dihydropyrimidine dehydrogenase (NAD+) subunit PreA: DK63_1852.
5. (R)-5,6-Dihydrothymine => (R)-3-Ureidoisobutyrate. (R)-5,6-Dihydrothymine + H2O <=> (R)-3-Ureidoisobutyrate (R03055, EC 3.5.2.2). Catalysed by dihydropyrimidinase: hydA.
6. (R)-3-Ureidoisobutyrate => (R)-3-Amino-2-methylpropanoate. (R)-3-Ureidoisobutyrate + H2O <=> (R)-3-Amino-2-methylpropanoate + CO2 + Ammonia (R04666, EC 3.5.1.6). Catalysed by beta-ureidopropionase / N-carbamoyl-L-amino-acid hydrolase: DK63_1848.

Further reactions:
Propanoyl-CoA <=> Propenoyl-CoA. Electron-transferring flavoprotein + Propanoyl-CoA <=> Reduced electron-transferring flavoprotein + Propenoyl-CoA (R04432, EC 1.3.8.1). Catalysed by butyryl-CoA dehydrogenase: DK63_2428.
Propenoyl-CoA <=> 3-Hydroxypropionyl-CoA. 3-Hydroxypropionyl-CoA <=> Propenoyl-CoA + H2O (R03045, EC 4.2.1.17). Catalysed by enoyl-CoA hydratase: DK63_1546, DK63_3046, DK63_2235; 3-hydroxyacyl-CoA dehydrogenase / enoyl-CoA hydratase / 3-hydroxybutyryl-CoA epimerase: DK63_2746.
3-Oxopropanoate => Acetyl-CoA. 3-Oxopropanoate + CoA + NAD+ <=> Acetyl-CoA + CO2 + NADH + H+ (R00705, EC 1.2.1.18, 1.2.1.27). Catalysed by malonate-semialdehyde dehydrogenase (acetylating) / methylmalonate-semialdehyde dehydrogenase: mmsA (DK63_1211).
3-Oxopropanoate => Acetyl-CoA. 3-Oxopropanoate + CoA + NADP+ <=> Acetyl-CoA + CO2 + NADPH + H+ (R00706, EC 1.2.1.18). Catalysed by malonate-semialdehyde dehydrogenase (acetylating) / methylmalonate-semialdehyde dehydrogenase: mmsA.
3-Oxopropanoate <=> beta-Alanine. L-Alanine + 3-Oxopropanoate <=> Pyruvate + beta-Alanine (R00907, EC 2.6.1.18). Catalysed by beta-alanine--pyruvate transaminase: DK63_2868.
beta-Alanine => Pantothenate. ATP + (R)-Pantoate + beta-Alanine <=> AMP + Diphosphate + Pantothenate (R02473, EC 6.3.2.1). Catalysed by pantoate--beta-alanine ligase: panC (DK63_1897).
3-Aminopropanal => beta-Alanine. 3-Aminopropanal + NAD+ + H2O <=> beta-Alanine + NADH + H+ (R00904, EC 1.2.1.3). Catalysed by aldehyde dehydrogenase (NAD+): DK63_3000, aldA (DK63_2638), DK63_2960.
4-Aminobutyraldehyde => 4-Aminobutanoate. 4-Aminobutyraldehyde + NAD+ + H2O <=> 4-Aminobutanoate + NADH + H+ (R02549, EC 1.2.1.3). Catalysed by aldehyde dehydrogenase (NAD+): DK63_3000, aldA, DK63_2960.

Modules complete in this genome:
Pyrimidine degradation, uracil => beta-alanine, thymine => 3-aminoisobutanoate (M00046)
